Vitamins and Cofactor Biosynthesis in Rufibacter tibetensis 1351
Subsystem of EMBL GEMs Rufibacter tibetensis 1351, a genome-scale metabolic model of Rufibacter tibetensis 1351. It holds 6 reactions and 4 genes.
The model file names no subsystems; reactions are grouped by the subsystem or pathway that their identifiers have in BiGG, VMH, KEGG or MetaCyc, so a group may be only a fragment of its pathway.

1. Hydroxymethylpyrimidine kinase (CTP) (HMPK2)
   4-Amino-5-hydroxymethyl-2-methylpyrimidine + CTP → 4-Amino-2-methyl-5-phosphomethylpyrimidine + CDP + H+  (cytosol)
   Genes: WP_062545396.1

2. Hydroxymethylpyrimidine kinase (UTP) (HMPK3)
   4-Amino-5-hydroxymethyl-2-methylpyrimidine + UTP → 4-Amino-2-methyl-5-phosphomethylpyrimidine + H+ + UDP  (cytosol)
   Genes: WP_062545396.1

3. Hydroxymethylpyrimidine kinase (GTP) (HMPK4)
   4-Amino-5-hydroxymethyl-2-methylpyrimidine + GTP → 4-Amino-2-methyl-5-phosphomethylpyrimidine + GDP + H+  (cytosol)
   Genes: WP_062545396.1

4. 5,10-methylenetetrahydrofolate reductase (FADH2) (MTHFR), EC 1.7.99.5
   FADH2 + H+ + 5,10-Methylenetetrahydrofolate → 5-Methyltetrahydrofolate + FAD  (cytosol)

5. Phosphopantothenate-cysteine ligase (PPNCL), EC 6.3.2.5
   D-4'-Phosphopantothenate + CTP + L-Cysteine → N-((R)-4-Phosphopantothenoyl)-L-cysteine + CDP + H+ + Phosphate  (cytosol)
   Genes: WP_083470222.1 or WP_083470223.1

6. Protoporphyrinogen oxidase (anaerobic, FAD) (PPPGO4)
   3 FAD + Protoporphyrinogen IX → 3 FADH2 + Protoporphyrin  (cytosol)
   Genes: WP_062542238.1

Genes: WP_062545396.1, WP_083470222.1, WP_083470223.1, WP_062542238.1